Disease: Congenital Heart Defects, Multiple Types, 9
Species: Mus musculus
Database: Rat Genome Database disease ontology annotations
Description: A disease characterized by common arterial trunk (truncus arteriosus communis) in most patients, associated with other cardiac defects, including tetralogy of Fallot, interrupted aortic arch, right aortic arch, ventricular hypoplasia, and hypoplastic left heart, as well as other vascular and valvular anomalies. Caused by homozygous or compound heterozygous mutation in the PLXND1 gene on chromosome 3q22.
Identifier: DOID:9006145
Synonyms: CHTD9; PLXND1-RELATED CONDITION
Parent terms: is a Congenital Heart Defects, Multiple Types
Evidence codes: ISO sequence orthology

Genes annotated directly (1):
- Plxnd1 (plexin D1): ISO from OMIM; ISO from ClinVar PMID:25741868
